A0A8I5ZT18
Organism: Rattus norvegicus (translated from human by orthology)
Identifier: A0A8I5ZT18

Regulation collected from pathway and interaction resources:
- Myc (Myc proto-oncogene protein) activates A0A8I5ZT18 [SPIKE; PMID 17093053]
- A0A0G2JSI8 regulates transcription of A0A8I5ZT18 [HTRIdb; PMID 20610535]
- Zfp263 regulates transcription of A0A8I5ZT18 [PAZAR, ReMap, DoRothEA confidence B; PMID 19887448]
- Binding partners, no direction known: Hspa8 [HINT, Lit-BM-17, SPIKE; PMID 10954706, 35271311, 25036637]; Krt18 [HPRD, IntAct, Lit-BM-17, SPIKE; PMID 10954706, 16189514]; Krt18 [HPRD, IntAct, Lit-BM-17, SPIKE; PMID 10954706, 16189514]; Mlf2 [IntAct, Lit-BM-17; PMID 23414517, 25036637]